L-lysine biosynthesis via DAP pathway in Sulfuricella denitrificans skB26

Class: Amino-acid biosynthesis. Proteins placed by automatic annotation (unreviewed entries).

Sub-pathway: (S)-tetrahydrodipicolinate from L-aspartate
Step 1 of 4: aspartate kinase (EC 2.7.2.4). Genes: SCD_n01062 (S6A9Y1)
  L-aspartate + ATP = 4-phospho-L-aspartate + ADP [RHEA:23776]
Step 2 of 4: aspartate-semialdehyde dehydrogenase (EC 1.2.1.11). Genes: asd (SCD_n00876, S6B242)
  L-aspartate 4-semialdehyde + phosphate + NADP(+) = 4-phospho-L-aspartate + NADPH + H(+) [RHEA:24284]
Step 3 of 4: 4-hydroxy-tetrahydrodipicolinate synthase (EC 4.3.3.7). Genes: dapA (SCD_n01243, S6B345)
  L-aspartate 4-semialdehyde + pyruvate = (2S,4S)-4-hydroxy-2,3,4,5-tetrahydrodipicolinate + H2O + H(+) [RHEA:34171]
Step 4 of 4: 4-hydroxy-tetrahydrodipicolinate reductase (EC 1.17.1.8). Genes: dapB (SCD_n00917, S6ABJ5)
  (S)-2,3,4,5-tetrahydrodipicolinate + NADP(+) + H2O = (2S,4S)-4-hydroxy-2,3,4,5-tetrahydrodipicolinate + NADPH + H(+) [RHEA:35331]
  (S)-2,3,4,5-tetrahydrodipicolinate + NAD(+) + H2O = (2S,4S)-4-hydroxy-2,3,4,5-tetrahydrodipicolinate + NADH + H(+) [RHEA:35323]

Sub-pathway: LL-2,6-diaminopimelate from (S)-tetrahydrodipicolinate (succinylase route)
Step 1 of 3: 2,3,4,5-tetrahydropyridine-2,6-dicarboxylate N-succinyltransferase (EC 2.3.1.117). Genes: dapD (SCD_n01678, S6ALD8)
  (S)-2,3,4,5-tetrahydrodipicolinate + succinyl-CoA + H2O = (S)-2-succinylamino-6-oxoheptanedioate + CoA [RHEA:17325]
Step 3 of 3: succinyl-diaminopimelate desuccinylase (EC 3.5.1.18). Genes: dapE (SCD_n01486, S6AL22)
  N-succinyl-(2S,6S)-2,6-diaminopimelate + H2O = (2S,6S)-2,6-diaminopimelate + succinate [RHEA:22608]

Sub-pathway: DL-2,6-diaminopimelate from LL-2,6-diaminopimelate
Step 1 of 1: diaminopimelate epimerase (EC 5.1.1.7). Genes: dapF (SCD_n00311, S6A9I3)
  (2S,6S)-2,6-diaminopimelate = meso-2,6-diaminopimelate [RHEA:15393]

Sub-pathway: L-lysine from DL-2,6-diaminopimelate
Step 1 of 1: diaminopimelate decarboxylase (EC 4.1.1.20). Genes: lysA (SCD_n00173, S6AZU0)
  meso-2,6-diaminopimelate + H(+) = L-lysine + CO2 [RHEA:15101]
